Pathway: Novobiocin biosynthesis - Citrobacter telavivensis
KEGG pathway ctel00401
Organism: Citrobacter telavivensis (Prokaryotes > Bacteria > Enterobacteria > Citrobacter)
Projected from a reference pathway through KEGG orthologs, so not all of it need apply to this organism.
Class: Metabolism > Biosynthesis of other secondary metabolites

[Reactions]
- L-Tyrosine <=> 3-(4-Hydroxyphenyl)pyruvate. L-Tyrosine + 2-Oxoglutarate <=> 3-(4-Hydroxyphenyl)pyruvate + L-Glutamate (R00734, EC 2.6.1.1, 2.6.1.57, 2.6.1.9). Catalysed by aspartate aminotransferase: GBC03_20865; histidinol-phosphate aminotransferase: hisC (GBC03_14120); aromatic-amino-acid transaminase: GBC03_06610.
- Prephenate => 3-(4-Hydroxyphenyl)pyruvate. Prephenate + NAD+ <=> 3-(4-Hydroxyphenyl)pyruvate + CO2 + NADH + H+ (R01728, EC 1.3.1.12). Catalysed by chorismate mutase / prephenate dehydrogenase: tyrA (GBC03_10740).
